A KEGG organism pathway
Organism: Streptococcus pseudoporcinus (Prokaryotes > Bacteria > Bacilli > Streptococcus)
Derived from the reference map by orthology, which does not show that the pathway is active here.

Reactions
* UDP-glucose <=> UDP-glucuronate. UDP-glucose + H2O + 2 NAD+ <=> UDP-glucuronate + 2 NADH + 2 H+ (R00286, EC 1.1.1.22). Catalysed by UDPglucose 6-dehydrogenase: hasB (NCTC13786_00136), hasB2 (NCTC13786_00335).
* beta-D-Glucuronoside => D-Glucuronate. H2O + beta-D-Glucuronoside <=> D-Glucuronate + Alcohol (R01478, EC 3.2.1.31). Catalysed by beta-glucuronidase: uidA (NCTC13786_00628).
* D-Glucose 1-phosphate => UDP-glucose. UTP + D-Glucose 1-phosphate <=> Diphosphate + UDP-glucose (R00289, EC 2.7.7.9). Catalysed by UTP--glucose-1-phosphate uridylyltransferase: hasC (NCTC13786_01354).
* D-Glucuronate <=> D-Fructuronate (R01482, EC 5.3.1.12). Catalysed by glucuronate isomerase: uxaC (NCTC13786_00625).
* D-Mannonate <=> 2-Dehydro-3-deoxy-D-gluconate. D-Mannonate <=> 2-Dehydro-3-deoxy-D-gluconate + H2O (R05606, EC 4.2.1.8). Catalysed by mannonate dehydratase: uxuA (NCTC13786_00624).
* D-Galacturonate <=> D-Tagaturonate (R01983, EC 5.3.1.12). Catalysed by glucuronate isomerase: uxaC.
* 3-Dehydro-L-gulonate => 3-Dehydro-L-gulonate 6-phosphate. 3-Dehydro-L-gulonate + ATP <=> 3-Dehydro-L-gulonate 6-phosphate + ADP (R07127, EC 2.7.1.53). Catalysed by L-xylulokinase: lyx (NCTC13786_01327).
* 3-Dehydro-L-gulonate 6-phosphate => L-Xylulose 5-phosphate. 3-Dehydro-L-gulonate 6-phosphate + H+ <=> L-Xylulose 5-phosphate + CO2 (R07125, EC 4.1.1.85). Catalysed by 3-dehydro-L-gulonate-6-phosphate decarboxylase: ulaD_1 (NCTC13786_01319).
* L-Xylulose <=> L-Xylulose 5-phosphate. ATP + L-Xylulose <=> ADP + L-Xylulose 5-phosphate (R01901, EC 2.7.1.53). Catalysed by L-xylulokinase: lyx.
* D-Ribulose 5-phosphate <=> D-Xylulose 5-phosphate (R01529, EC 5.1.3.1). Catalysed by ribulose-phosphate 3-epimerase: rpe (NCTC13786_01414).
* L-Ribulose 5-phosphate <=> L-Xylulose 5-phosphate (R03244, EC 5.1.3.22). Catalysed by L-ribulose-5-phosphate 3-epimerase: ulaD_2 (NCTC13786_01320).
* L-Ribulose 5-phosphate <=> D-Xylulose 5-phosphate (R05850, EC 5.1.3.4). Catalysed by L-ribulose-5-phosphate 4-epimerase: araD (NCTC13786_01321).

The pathway described above: Pentose and glucuronate interconversions - Streptococcus pseudoporcinus
KEGG pathway spsu00040
Class: Metabolism > Carbohydrate metabolism
